L-threonine biosynthesis in Pseudonocardia broussonetiae

Class: Amino-acid biosynthesis. Proteins placed by automatic annotation (unreviewed entries).

Sub-pathway: L-threonine from L-aspartate
Step 1 of 5: aspartate kinase (EC 2.7.2.4). Genes: HOP40_06160 (A0A6M6JT51)
  L-aspartate + ATP = 4-phospho-L-aspartate + ADP [RHEA:23776]
Step 2 of 5: aspartate-semialdehyde dehydrogenase (EC 1.2.1.11). Genes: asd (HOP40_06155, A0A6M6JD03)
  L-aspartate 4-semialdehyde + phosphate + NADP(+) = 4-phospho-L-aspartate + NADPH + H(+) [RHEA:24284]
Step 3 of 5: homoserine dehydrogenase (EC 1.1.1.3). Genes: HOP40_14380 (A0A6M6JFT0)
  L-homoserine + NAD(+) = L-aspartate 4-semialdehyde + NADH + H(+) [RHEA:15757]
  L-homoserine + NADP(+) = L-aspartate 4-semialdehyde + NADPH + H(+) [RHEA:15761]
Step 4 of 5: homoserine kinase (EC 2.7.1.39). Genes: thrB (HOP40_14390, A0A6M6JIK3)
  L-homoserine + ATP = O-phospho-L-homoserine + ADP + H(+) [RHEA:13985]
Step 5 of 5: threonine synthase (EC 4.2.3.1). Genes: HOP40_14385 (A0A6M6JKB1)
  O-phospho-L-homoserine + H2O = L-threonine + phosphate [RHEA:10840]
